AGORA2 Bacteroides uniformis ERR2230141: Unassigned
Organism: Bacteroides uniformis ERR2230141
4 reactions and 7 genes.

reaction | equation | compartment | EC | gene rule | PMID
OAADC: Oxaloacetate Decarboxylase | proton + Oxaloacetate → Carbon dioxide + Pyruvate | cytosol | 1.1.1.38, 1.1.1.40, 4.1.1.-, 4.1.1.3 | ERR2230141.contigs.RAST.CDS.1448 or (ERR2230141.contigs.RAST.CDS.1449 or ERR2230141.contigs.RAST.CDS.1123) or (ERR2230141.contigs.RAST.CDS.1450 or ERR2230141.contigs.RAST.CDS.3312) | -
r0339: ATP:(R)-Glycerate 3-Phosphotransferase Ec:2.7.1.31 | ATP + D-glycerate → 3-Phospho-D-glycerate + ADP + proton | cytosol | 2.7.1.31 | ERR2230141.contigs.RAST.CDS.1190 | -
r0422: Isocitrate:NADP+ Oxidoreductase (Decarboxylating) Ec:1.1.1.42 | Isocitrate + Nicotinamide adenine dinucleotide phosphate ⇌ oxalatosuccinate(3-) + proton + Nicotinamide adenine dinucleotide phosphate - reduced | cytosol | 1.1.1.42 | ERR2230141.contigs.RAST.CDS.4206 | -
r0082: Oxalosuccinate:NADP+ Oxidoreductase (Decarboxylating) Ec:1.1.1.42 | oxalatosuccinate(3-) + proton → 2-Oxoglutarate + Carbon dioxide | cytosol | 1.1.1.42 | ERR2230141.contigs.RAST.CDS.4206 | -

Genes: ERR2230141.contigs.RAST.CDS.1448, ERR2230141.contigs.RAST.CDS.1449, ERR2230141.contigs.RAST.CDS.1123, ERR2230141.contigs.RAST.CDS.1450, ERR2230141.contigs.RAST.CDS.3312, ERR2230141.contigs.RAST.CDS.4206, ERR2230141.contigs.RAST.CDS.1190